# Protein modification > glycosylation > N-linked glycosylation > dolichol-phosphate biosynthesis > dolichol kinase (DOK)

Organism: Acer truncatum
Source: MapMan bin assignment (PLAZA 5.0)

Genes assigned to this bin (3):
- Atru.chr3.3552
- Atru.chr3.3551
- Atru.chr3.3553

Identifier: 18.1.1.1.4
Parent bin: Protein modification > glycosylation > N-linked glycosylation > dolichol-phosphate biosynthesis
